Organism: Xenopus tropicalis

Inferred computationally, by protein orthology, from the curated human pathway; names of forms and residue numbers follow that pathway's proteins.

Steps, following the curated links (steps without a link are placed after those that make their inputs):

1. ALB binds Cipro
ALB + Cipro → Cipro:ALB
Location: extracellular region
Where:
  Cipro = ciprofloxacin zwitterion
  Cipro:ALB = complex of ALB, Cipro
References, PMID: 22354288, 16602760, 3158274, 24913236, 31323489, 1864287, 28505497
Next: step 2

2. Cipro:ALB dissociates
Cipro:ALB → Cipro + ALB
Location: extracellular region
References, PMID: 22354288, 16602760, 24913236
Next: step 3, step 5

3. SLC22A1 transports Cipro into hepatic cell
Cipro [extracellular region] → Cipro [cytosol]
Enzyme or catalyst: slc22a2(1-554) [basolateral plasma membrane], transmembrane transporter activity
References, PMID: 31004787, 19004926, 23545524
Next: step 4

4. ABCG2 transports Cipro from hepatic cell to extracellular space
Cipro [cytosol] + H2O [cytosol] + ATP [cytosol] → ADP [cytosol] + Cipro [extracellular region] + PI [cytosol]
Enzyme or catalyst: ABCG2 tetramer [apical plasma membrane], ATPase-coupled transmembrane transporter activity (EC 7.2.2)
Where:
  PI = 1-phosphatidyl-1D-myo-inositol(1-)
  ABCG2 tetramer = complex of 4 HC-ABCG2
  HC-ABCG2: with L-cystine (cross-link) at 603
References, PMID: 17639028, 15901800, 18200507

5. SLC22A1 transports Cipro into renal cell
Cipro [extracellular region] → Cipro [cytosol]
Enzyme or catalyst: slc22a2(1-554) [basolateral plasma membrane], transmembrane transporter activity
References, PMID: 8383921, 23545524

6. ABCG2 transports Cipro from intestinal cell to extracellular space
Cipro [cytosol] + H2O [cytosol] + ATP [cytosol] → ADP [cytosol] + Cipro [extracellular region] + PI [cytosol]
Enzyme or catalyst: ABCG2 tetramer [apical plasma membrane], ATPase-coupled transmembrane transporter activity (EC 7.2.2)
References, PMID: 9283689, 15716365, 21930826, 11877335, 18200507

Participating genes (3): abcg2, alb, slc22a2

Pathway: Ciprofloxacin ADME
Reactome R-XTR-9793528

Part of: Drug ADME

References, PMID: 3292209, 2549606, 2369809, 15771225, 20602455, 2390430, 1293050